sjapgem S.japonica carotenoid curated: D-myo-inositol (1,4,5,6)-tetrakisphosphate biosynthesis
Organism: Saccharina japonica
3 reactions and 2 genes.

1. inositol 1,3,4-triphosphate 6 kinase
   D-myo-inositol (1,3,4)-trisphosphate + ATP => H+ + D-myo-inositol (1,3,4,6)-tetrakisphosphate + ADP  (cytosol)
   Genes: SJ15244

2. inositol 1,3,4,6-tetrakisphosphate 5-kinase
   D-myo-inositol (1,3,4,6)-tetrakisphosphate + ATP => H+ + D-myo-inositol 1,3,4,5,6-pentakisphosphate + ADP  (cytosol)
   Genes: SJ22245

3. myo-inositol (1,4,5,6)-tetrakisphosphate 3-phosphatase
   ATP + D-myo-inositol (1,4,5,6)-tetrakisphosphate => H+ + D-myo-inositol 1,3,4,5,6-pentakisphosphate + ADP  (cytosol)
   Genes: SJ22245

Genes: SJ15244, SJ22245